A KEGG organism pathway
Organism: Helicobacter acinonychis (Prokaryotes > Bacteria > Campylobacterota > Helicobacter)
The steps and any description are KEGG's general ones. This genome's genes are matched to them by orthology.

## Reaction sequence 1 (genes listed for only part of it)
(1) 3-Phospho-D-glycerate => 3-Phosphonooxypyruvate. 3-Phospho-D-glycerate + NAD+ <=> 3-Phosphonooxypyruvate + NADH + H+ (R01513, EC 1.1.1.95). Catalysed by D-3-phosphoglycerate dehydrogenase / 2-oxoglutarate reductase: serA (Hac_0455).
(2) 3-Phosphonooxypyruvate => O-Phospho-L-serine. Reaction R04173. No gene is listed for this step.
(3) O-Phospho-L-serine => L-Serine. O-Phospho-L-serine + H2O <=> L-Serine + Orthophosphate (R00582, EC 3.1.3.3). Catalysed by phosphoserine phosphatase: serB (Hac_1062), serB (Hac_0485).

## Reaction sequence 2 (genes listed for only part of it)
(1) Formaldehyde => Glycerone. Reaction R01440. No gene is listed for this step.
(2) Glycerone => Glycerone phosphate. Reaction R01011. No gene is listed for this step.
(3) Glycerone phosphate <=> D-Fructose 1,6-bisphosphate. D-Fructose 1,6-bisphosphate <=> Glycerone phosphate + D-Glyceraldehyde 3-phosphate (R01068, EC 4.1.2.13). Catalysed by fructose-bisphosphate aldolase, class II: fba (Hac_0357).
(4) D-Fructose 1,6-bisphosphate => D-Fructose 6-phosphate. D-Fructose 1,6-bisphosphate + H2O <=> D-Fructose 6-phosphate + Orthophosphate (R00762, EC 3.1.3.11). Catalysed by fructose-1,6-bisphosphatase I: fbp (Hac_1780).

## Further reactions
- Glycine => L-Serine. 5,10-Methylenetetrahydrofolate + Glycine + H2O <=> Tetrahydrofolate + L-Serine (R00945, EC 2.1.2.1). Catalysed by glycine hydroxymethyltransferase: glyA (Hac_0369).
- 2-Phospho-D-glycerate <=> Phosphoenolpyruvate. 2-Phospho-D-glycerate <=> Phosphoenolpyruvate + H2O (R00658, EC 4.2.1.11). Catalysed by enolase 1/2/3: eno (Hac_0337).
- Acetate <=> Acetyl phosphate. ATP + Acetate <=> ADP + Acetyl phosphate (R00315, EC 2.7.2.1). Catalysed by acetate kinase: ackA (Hac_1289).
- Acetyl phosphate <=> Acetyl-CoA. Acetyl-CoA + Orthophosphate <=> CoA + Acetyl phosphate (R00230, EC 2.3.1.8). Catalysed by phosphate acetyltransferase: pta (Hac_1290).
- Acetate <=> Acetyl-CoA. ATP + Acetate + CoA <=> AMP + Diphosphate + Acetyl-CoA (R00235, EC 6.2.1.1). Catalysed by acetyl-CoA synthetase: acoE (Hac_1156).
- L-Serine => 5,10-Methylenetetrahydromethanopterin. L-Serine + 5,6,7,8-Tetrahydromethanopterin <=> 5,10-Methylenetetrahydromethanopterin + Glycine + H2O (R09099, EC 2.1.2.1). Catalysed by glycine hydroxymethyltransferase: glyA.
- 2-Phospho-D-glycerate <=> 3-Phospho-D-glycerate (R01518, EC 5.4.2.12). Catalysed by 2,3-bisphosphoglycerate-independent phosphoglycerate mutase: pgm (Hac_1059).
- Acetyl-CoA => Pyruvate. 2 Reduced ferredoxin + Acetyl-CoA + CO2 + 2 H+ <=> 2 Oxidized ferredoxin + Pyruvate + CoA (R01196, EC 1.2.7.1). Catalysed by pyruvate ferredoxin oxidoreductase alpha subunit: porA (Hac_0431); pyruvate ferredoxin oxidoreductase beta subunit: porB (Hac_0430); pyruvate ferredoxin oxidoreductase delta subunit: porD (Hac_0432).
- Pyruvate => Phosphoenolpyruvate. ATP + Pyruvate + H2O <=> AMP + Phosphoenolpyruvate + Orthophosphate (R00199, EC 2.7.9.2). Catalysed by pyruvate, water dikinase: ppsA (Hac_1459).

Name of this pathway: Methane metabolism - Helicobacter acinonychis
KEGG pathway hac00680
Class: Metabolism > Energy metabolism
